Pulmonary Surfactant Metabolism Dysfunction 4
Mus musculus, Rat Genome Database disease ontology annotations

Identifier: DOID:9005853
Synonyms: congenital pulmonary alveolar proteinosis 4; CSF2RA Deficiency; CSF2RA-RELATED CONDITION; PAP due to CSF2RA Deficiency; SMDP4
Parent terms: is a X-linked monogenic disease; is a Congenital Pulmonary Alveolar Proteinosis
Evidence codes: ISO sequence orthology

Genes annotated directly (1):
- Csf2ra (colony stimulating factor 2 receptor, alpha, low-affinity (granulocyte-macrophage)): ISO from CTD; ISO from OMIM; ISO from ClinVar PMID:16199547
